Hydrolysis of LPE

Organism: Mus musculus
Source: Reactome R-MMU-1483152; GO: phospholipid metabolic process (GO:0006644)

Inferred computationally, by protein orthology, from the curated human pathway; names of forms and residue numbers follow that pathway's proteins.

PMID: 19501189, 15944408

Parent pathway: Glycerophospholipid biosynthesis

Steps (the source gives no order):

(1) 1-acyl LPE is hydrolyzed to GPETA by PLA2G4C
Reaction: H2O [cytosol] + 1-acyl LPE [endoplasmic reticulum membrane] → LCFA(-) [endoplasmic reticulum membrane] + GPETA [cytosol]
Catalysed by: Pla2g4c [endoplasmic reticulum membrane], phosphatidylcholine lysophospholipase A1 activity (EC 3.1.1.5)
Where:
  1-acyl LPE = 1-acyl-sn-glycero-3-phosphoethanolamine
  LCFA(-) = long-chain fatty acid anion
  GPETA = sn-glycero-3-phosphoethanolamine
PMID: 19501189, 15944408
Follows, from another pathway: PE is hydrolyzed to 1-acyl LPE by PLA2[2] (in Acyl chain remodelling of PE); PE is hydrolyzed to 1-acyl LPE by PLA2[3] (in Acyl chain remodelling of PE)

(2) 2-acyl LPE is hydrolyzed to GPETA by PLA2G4C
Reaction: 2-acyl LPE [endoplasmic reticulum membrane] + H2O [cytosol] → LCFA(-) [endoplasmic reticulum membrane] + GPETA [cytosol]
Catalysed by: Pla2g4c [endoplasmic reticulum membrane], phosphatidylcholine lysophospholipase A1 activity (EC 3.1.1.5)
Where:
  2-acyl LPE = 2-acyl-sn-glycero-3-phosphoethanolamine
PMID: 19501189, 15944408
Follows, from another pathway: PE is hydrolyzed to 2-acyl LPE by PLA2[4] (in Acyl chain remodelling of PE); PE is hydrolyzed to 2-acyl LPE by PLA2G4C (in Acyl chain remodelling of PE)

Genes (1): Pla2g4c